D-alanine biosynthesis in Clostridium pasteurianum BC1

Class: Amino-acid biosynthesis. Proteins placed by automatic annotation (unreviewed entries).

Sub-pathway: D-alanine from L-alanine
Step 1 of 1: alanine racemase (EC 5.1.1.1). Genes: Clopa_3607 (R4KCV8)
  L-alanine = D-alanine [RHEA:20249]
